# Carbon fixation pathways in prokaryotes - Pyrobaculum arsenaticum
KEGG pathway pas00720
Organism: Pyrobaculum arsenaticum (Prokaryotes > Archaea > Thermoproteota > Pyrobaculum)
The steps and any description are KEGG's general ones. This genome's genes are matched to them by orthology.
Class: Metabolism > Energy metabolism

Carbon fixation is an important pathway for autotrophs living in various environments. Plants and cyanobacteria fix CO2 as organic compounds using solar energy mainly by the reductive pentose phosphate cycle (also called Calvin cycle, Calvin-Benson cycle, or Calvin-Benson-Bassham cycle). There are, at least, five additional carbon fixation pathways known to exist in autotrophic bacteria and archaea, which differ in reducing compounds, energy source, and oxygen sensitivity of enzymes. (i) The reductive citric acid cycle (Arnon-Buchanan cycle) is found in microaerophiles and anaerobes, such as green sulfur bacteria. In one complete turn of this cycle, four molecules of CO2 are fixed by the enzymes that are sensitive to oxygen, resulting in the production of one molecule of oxaloacetate, which is itself an intermediate of the cycle. (ii) The reductive acetyl-CoA pathway (Wood-Ljungdahl pathway) is found in strictly anaerobic bacteria and archaea (Proteobacteria, Planctomycetes, Spirochaetes, and Euryarchaeota), some of which are methane-forming. A bifunctional enzyme, carbon monoxide dehydrogenase/acetyl-CoA synthase, catalyzes the reactions from CO2 to CO and from CO2 to a methyl group, and then to generate acetyl-CoA. (iii) The 3-hydroxypropionate bicycle is found in some green non-sulphur bacteria of the family Chloroflexaceae. In one complete turn of this bicycle, three molecules of bicarbonate are converted into one molecule of pyruvate. In addition, this bicycle provides the secondary benefit of useful intermediates for biosynthesis: acetyl-CoA, glyoxylate, and succinyl-CoA. (iv) The hydroxypropionate-hydroxybutyrate cycle is found in aerobic Crenarchaeota, Acidianus, Metallosphaera, and Sulfolobales. Some of the intermediates and the carboxylation reactions are the same as in the 3-hydroxypropionate bicycle. One complete turn of this cycle generates two molecules of acetyl-CoA, one of which is reutilized in the the cycle and the other is removed for cell material biosynthesis. (v) The dicarboxylate-hydroxybutyrate cycle was named after its intermediates: succinate (a kind of dicarboxylate) and hydroxybutyrate. This cycle has been found only in Ignicoccus hospitals, a strictly anaerobic hyperthermophilic archaea. Recent genome study suggests that this cycle may exist in Desulfurococcales (to which Ignicoccus belongs) and Thermoproteales (a taxon close to the origin of archaea). The first half of the cycle, from acetyl-CoA to succinate-CoA, corresponds to the reductive citric acid cycle and the latter half of the cycle, from succinate-CoA to two molecules of acetyl-CoA, corresponds to the hydroxypropionate-hydroxybutyrate cycle.

## Reactions
- Succinate <=> Fumarate. Quinone + Succinate <=> Hydroquinone + Fumarate (R02164, EC 1.3.5.1). Catalysed by succinate dehydrogenase flavoprotein subunit: Pars_2358; succinate dehydrogenase iron-sulfur subunit: Pars_2359; succinate dehydrogenase cytochrome b subunit: Pars_2360.
- Fumarate <=> (S)-Malate. (S)-Malate <=> Fumarate + H2O (R01082, EC 4.2.1.2). Catalysed by fumarate hydratase subunit alpha: Pars_0827; fumarate hydratase subunit beta: Pars_0828; fumarate hydratase, class II: Pars_0558.
- Acetyl-CoA => Pyruvate. 2 Reduced ferredoxin + Acetyl-CoA + CO2 + 2 H+ <=> 2 Oxidized ferredoxin + Pyruvate + CoA (R01196, EC 1.2.7.1). Catalysed by pyruvate ferredoxin oxidoreductase alpha subunit: Pars_0195, Pars_1706, Pars_2278; pyruvate ferredoxin oxidoreductase beta subunit: Pars_0196, Pars_1705, Pars_2277; pyruvate ferredoxin oxidoreductase delta subunit: Pars_0194, Pars_1707; pyruvate ferredoxin oxidoreductase gamma subunit: Pars_0193, Pars_1708, Pars_2279.
- Pyruvate => Phosphoenolpyruvate. ATP + Pyruvate + H2O <=> AMP + Phosphoenolpyruvate + Orthophosphate (R00199, EC 2.7.9.2). Catalysed by pyruvate, water dikinase: Pars_0510, Pars_0511, Pars_0515, Pars_1445.
- Pyruvate => Phosphoenolpyruvate. ATP + Pyruvate + Orthophosphate <=> AMP + Phosphoenolpyruvate + Diphosphate (R00206, EC 2.7.9.1). Catalysed by pyruvate, orthophosphate dikinase: Pars_1008.
- Phosphoenolpyruvate => Oxaloacetate. Orthophosphate + Oxaloacetate <=> H2O + Phosphoenolpyruvate + CO2 (R00345, EC 4.1.1.31). Catalysed by phosphoenolpyruvate carboxylase: Pars_1014.
- Oxaloacetate => (S)-Malate. (S)-Malate + NAD+ <=> Oxaloacetate + NADH + H+ (R00342, EC 1.1.1.37). Catalysed by malate dehydrogenase: Pars_1571.

## Compounds on the reference map, across all species
CO2; Pyruvate; Acetyl-CoA; 2-Oxoglutarate; Acetate; Oxaloacetate; Succinate; Glyoxylate; Formate; Phosphoenolpyruvate; Malonyl-CoA; Succinyl-CoA; Propanoyl-CoA; Tetrahydrofolate; Fumarate; 5,10-Methylenetetrahydrofolate; (S)-Malate; Citrate; 3-Oxopropanoate; Acetyl phosphate; Succinate semialdehyde; 10-Formyltetrahydrofolate; CO; HCO3-; Isocitrate; Acetoacetyl-CoA; cis-Aconitate; 5-Methyltetrahydrofolate; 5,10-Methenyltetrahydrofolate; (3S)-Citryl-CoA; (S)-Methylmalonyl-CoA; Crotonoyl-CoA; Propenoyl-CoA; 4-Hydroxybutanoic acid; (3S)-Citramalyl-CoA; 3-Hydroxypropanoate; (S)-3-Hydroxybutanoyl-CoA; (R)-Methylmalonyl-CoA; L-Malyl-CoA; 3-Hydroxypropionyl-CoA; L-erythro-3-Methylmalyl-CoA; 2-Methylfumaryl-CoA; 4-Hydroxybutyryl-CoA; 3-Methylfumaryl-CoA

## Related pathways
- Carbon fixation by Calvin cycle
